# Ascorbate and aldarate metabolism - Bradyrhizobium icense
KEGG pathway bic00053
Organism: Bradyrhizobium icense (Prokaryotes > Bacteria > Alphaproteobacteria > Bradyrhizobium)
Genes are placed on KEGG's reference pathway by orthology. The organism may not use every step.
Class: Metabolism > Carbohydrate metabolism

UDP-GlcA/GalA biosynthesis, UDP-Glc => UDP-GlcA => UDP-GalA (module M00999, complete in this genome):
1. UDP-glucose => UDP-glucuronate. UDP-glucose + H2O + 2 NAD+ <=> UDP-glucuronate + 2 NADH + 2 H+ (R00286, EC 1.1.1.22). Catalysed by UDPglucose 6-dehydrogenase: LMTR13_02460, LMTR13_08855, LMTR13_34205.
2. UDP-glucuronate <=> UDP-D-galacturonate (R01385, EC 5.1.3.6). Catalysed by UDP-glucuronate 4-epimerase: LMTR13_08860, LMTR13_28230, LMTR13_34200.

Further reactions:
* L-Gulonate <=> L-Gulono-1,4-lactone. L-Gulono-1,4-lactone + H2O <=> L-Gulonate (R02933, EC 3.1.1.17). Catalysed by gluconolactonase: LMTR13_06220, LMTR13_06850, LMTR13_28510, LMTR13_29050, LMTR13_31930.
* L-Galactose => L-Galactono-1,4-lactone. L-Galactose + NAD+ <=> L-Galactono-1,4-lactone + NADH + H+ (R07675, EC 1.1.1.122). Catalysed by D-threo-aldose 1-dehydrogenase: LMTR13_14095.
* D-Glucuronolactone <=> D-Glucarate. D-Glucuronolactone + NAD+ + 2 H2O <=> D-Glucarate + NADH + H+ (R02957, EC 1.2.1.3). Catalysed by aldehyde dehydrogenase (NAD+): LMTR13_14030, LMTR13_29060, LMTR13_33760.
* 5-Dehydro-4-deoxy-D-glucarate <=> 2,5-Dioxopentanoate. 5-Dehydro-4-deoxy-D-glucarate <=> 2,5-Dioxopentanoate + H2O + CO2 (R02279, EC 4.2.1.41). Catalysed by 5-dehydro-4-deoxyglucarate dehydratase: LMTR13_13435.
* 2,5-Dioxopentanoate <=> 2-Oxoglutarate. 2,5-Dioxopentanoate + NADP+ + H2O <=> 2-Oxoglutarate + NADPH + H+ (R00264, EC 1.2.1.3). Catalysed by aldehyde dehydrogenase (NAD+): LMTR13_14030, LMTR13_29060, LMTR13_33760.
* 2-Dehydro-3-deoxy-L-arabinonate <=> 2,5-Dioxopentanoate. 2-Dehydro-3-deoxy-L-arabinonate <=> 2,5-Dioxopentanoate + H2O (R02278, EC 4.2.1.43). Catalysed by 2-keto-3-deoxy-L-arabinonate dehydratase: LMTR13_30020.
* D-Galacturonate => D-Galactaro-1,5-lactone. D-Galacturonate + NAD+ <=> D-Galactaro-1,5-lactone + NADH + H+ (R10841, EC 1.1.1.203). Catalysed by uronate dehydrogenase: LMTR13_29045.
* D-Galactaro-1,4-lactone <=> 5-Dehydro-4-deoxy-D-glucarate (R10847, EC 5.5.1.27). Catalysed by D-galactarolactone cycloisomerase: LMTR13_17465.
* D-Galactarate <=> 5-Dehydro-4-deoxy-D-glucarate. D-Galactarate <=> 5-Dehydro-4-deoxy-D-glucarate + H2O (R05608, EC 4.2.1.42). Catalysed by galactarate dehydratase: LMTR13_13375.

Other genes on the map:
* LMTR13_08420: hypothetical protein

Modules complete in this genome:
* UDP-GlcA/GalA biosynthesis, UDP-Glc => UDP-GlcA => UDP-GalA (M00999)
